heptadecane biosynthesis

Organism: Zea mays
Source: MaizeCyc Gramene table (computationally predicted pathway/genome database)

Identifier: PWY-6622
Synonyms: alkane biosynthesis
Pathway class: Alkane Biosynthesis
Linked pathways: a stearoyl-[acp] -> stearate biosynthesis II (plants)
Evidence in the reference record: computational

Reaction steps:
1. stearate + a soluble [acyl-carrier protein] + ATP => a stearoyl-[acp] + AMP + diphosphate (EC 6.2.1.20; RXN-13268)
   no enzyme is linked to this step in the database
2. a stearoyl-[acp] + NAD(P)H + H+ => octadecanal + NAD(P)+ + a soluble [acyl-carrier protein] (EC 1.2.1.80; RXN-11707)
   no enzyme is linked to this step in the database
3. octadecanal + dioxygen + 2 NADPH + H+ => heptadecane + formate + H2O + 2 NADP+ (EC 4.1.99.5; OCTADECANAL-DECARBONYLASE-RXN)
   enzyme: Octadecanal decarbonylase, encoded by GBWI-52742, GBWI-66387, GBWI-67684, GBWI-59221, GBWI-65305

Genes (5): GBWI-52742, GBWI-66387, GBWI-67684, GBWI-59221, GBWI-65305
